A KEGG organism pathway
Organism: Zymomonas mobilis subsp. mobilis CP4 = NRRL B-14023 (Prokaryotes > Bacteria > Alphaproteobacteria > Zymomonas)
Derived from the reference map by orthology, which does not show that the pathway is active here.

Reactions:
  trans-3-Chloro-2-propene-1-ol => trans-3-Chloroallyl aldehyde. trans-3-Chloro-2-propene-1-ol + NAD+ <=> trans-3-Chloroallyl aldehyde + NADH + H+ (R05233, EC 1.1.1.1). Catalysed by S-(hydroxymethyl)glutathione dehydrogenase / alcohol dehydrogenase: ZCP4_1441; alcohol dehydrogenase, propanol-preferring: ZCP4_0094; alcohol dehydrogenase: ZCP4_1561.
  cis-3-Chloro-2-propene-1-ol => cis-3-Chloroallyl aldehyde. cis-3-Chloro-2-propene-1-ol + NAD+ <=> cis-3-Chloroallyl aldehyde + NADH + H+ (R05234, EC 1.1.1.1). Catalysed by S-(hydroxymethyl)glutathione dehydrogenase / alcohol dehydrogenase: ZCP4_1441; alcohol dehydrogenase, propanol-preferring: ZCP4_0094; alcohol dehydrogenase: ZCP4_1561.
  Acetylene => Ethylene. Acetylene + Reduced ferredoxin + 2 H+ + ATP + H2O <=> Ethylene + Oxidized ferredoxin + ADP + Orthophosphate (R05496, EC 1.18.6.1). Catalysed by nitrogenase molybdenum-iron protein alpha chain: ZCP4_1354; nitrogenase iron protein NifH: ZCP4_1355; nitrogenase molybdenum-iron protein beta chain: ZCP4_1353.

Name of this pathway: Chloroalkane and chloroalkene degradation - Zymomonas mobilis subsp. mobilis CP4 = NRRL B-14023
KEGG pathway zmi00625
Class: Metabolism > Xenobiotics biodegradation and metabolism
